# RNA processing > RNA surveillance > exosome complex > associated co-factor activities > SUPERKILLER (SKI) regulation complex > associated EXO9 interaction GTPase (SKI7)

Organism: Triticum dicoccoides
Source: MapMan bin assignment (PLAZA 5.0)

Genes assigned to this bin (4):
- TRIDC2AG063670
- TRIDC2AG077490
- TRIDC2BG067780
- TRIDC2BG085690

Identifier: 16.4.1.2.6.4
Parent bin: RNA processing > RNA surveillance > exosome complex > associated co-factor activities > SUPERKILLER (SKI) regulation complex
